# External stimuli response > virus > virus movement

Organism: Populus trichocarpa
Source: MapMan bin assignment (PLAZA 5.0)

External stimuli response > virus > virus movement > plasmodesmal protein (PDLP) (10):
- LOC18106627 (plasmodesmata-located protein 7)
- LOC7493563 (plasmodesmata-located protein 7)
- LOC7474631 (plasmodesmata-located protein 2)
- LOC7459758 (plasmodesmata-located protein 6)
- LOC7459991 (plasmodesmata-located protein 2)
- LOC7459545 (plasmodesmata-located protein 1)
- LOC7480736 (plasmodesmata-located protein 2)
- LOC7457794 (plasmodesmata-located protein 6)
- LOC7488886 (plasmodesmata-located protein 8)
- LOC7453959 (plasmodesmata-located protein 8)

Identifier: 26.11.1
Parent bin: External stimuli response > virus
Child terms with annotated genes: External stimuli response > virus > virus movement > plasmodesmal protein (PDLP) (10)
